# Riboflavin metabolism - Hydrogenobacter thermophilus
KEGG pathway hte00740
Organism: Hydrogenobacter thermophilus (Prokaryotes > Bacteria > Aquificota > Hydrogenobacter)
Projected from a reference pathway through KEGG orthologs, so not all of it need apply to this organism.
Class: Metabolism > Metabolism of cofactors and vitamins

Riboflavin biosynthesis, plants and bacteria, GTP => riboflavin/FMN/FAD (module M00125, partly present)
1) GTP => 2,5-Diamino-6-(5-phospho-D-ribosylamino)pyrimidin-4(3H)-one. GTP + 4 H2O <=> Formate + 2,5-Diamino-6-(5-phospho-D-ribosylamino)pyrimidin-4(3H)-one + 2 Orthophosphate (R00425, EC 3.5.4.25). Catalysed by 3,4-dihydroxy 2-butanone 4-phosphate synthase / GTP cyclohydrolase II: Hydth_1076.
2) 2,5-Diamino-6-(5-phospho-D-ribosylamino)pyrimidin-4(3H)-one => 5-Amino-6-(5'-phosphoribosylamino)uracil. 2,5-Diamino-6-(5-phospho-D-ribosylamino)pyrimidin-4(3H)-one + H2O <=> 5-Amino-6-(5'-phosphoribosylamino)uracil + Ammonia (R03459, EC 3.5.4.26). Catalysed by diaminohydroxyphosphoribosylaminopyrimidine deaminase / 5-amino-6-(5-phosphoribosylamino)uracil reductase: Hydth_0976.
3) 5-Amino-6-(5'-phosphoribosylamino)uracil => 5-Amino-6-(5'-phospho-D-ribitylamino)uracil. 5-Amino-6-(5'-phospho-D-ribitylamino)uracil + NADP+ <=> 5-Amino-6-(5'-phosphoribosylamino)uracil + NADPH + H+ (R03458, EC 1.1.1.193). Catalysed by diaminohydroxyphosphoribosylaminopyrimidine deaminase / 5-amino-6-(5-phosphoribosylamino)uracil reductase: Hydth_0976.
4) 5-Amino-6-(5'-phospho-D-ribitylamino)uracil => 5-Amino-6-(1-D-ribitylamino)uracil. Reaction R07280. No gene is listed for this step.
5) New starting compound: D-Ribulose 5-phosphate => L-3,4-Dihydroxybutan-2-one 4-phosphate. D-Ribulose 5-phosphate <=> L-3,4-Dihydroxybutan-2-one 4-phosphate + Formate (R07281, EC 4.1.99.12). Catalysed by 3,4-dihydroxy 2-butanone 4-phosphate synthase / GTP cyclohydrolase II: Hydth_1076.
6) 5-Amino-6-(1-D-ribitylamino)uracil + L-3,4-Dihydroxybutan-2-one 4-phosphate => 6,7-Dimethyl-8-(D-ribityl)lumazine. 5-Amino-6-(1-D-ribitylamino)uracil + L-3,4-Dihydroxybutan-2-one 4-phosphate <=> 6,7-Dimethyl-8-(D-ribityl)lumazine + 2 H2O + Orthophosphate (R04457, EC 2.5.1.78). Catalysed by 6,7-dimethyl-8-ribityllumazine synthase: Hydth_0646.
7) 6,7-Dimethyl-8-(D-ribityl)lumazine => Riboflavin. 2 6,7-Dimethyl-8-(D-ribityl)lumazine <=> Riboflavin + 5-Amino-6-(1-D-ribitylamino)uracil (R00066, EC 2.5.1.9). Catalysed by riboflavin synthase: Hydth_0367.
8) Riboflavin => FMN. ATP + Riboflavin <=> ADP + FMN (R00549, EC 2.7.1.26). Catalysed by riboflavin kinase / FMN adenylyltransferase: Hydth_0342.
9) FMN => FAD. ATP + FMN <=> Diphosphate + FAD (R00161, EC 2.7.7.2). Catalysed by riboflavin kinase / FMN adenylyltransferase: Hydth_0342.

Further reactions
2,5-Diamino-6-(5-phospho-D-ribosylamino)pyrimidin-4(3H)-one => 2,5-Diamino-6-(5-phospho-D-ribitylamino)pyrimidin-4(3H)-one. 2,5-Diamino-6-(5-phospho-D-ribosylamino)pyrimidin-4(3H)-one + NADH + H+ <=> 2,5-Diamino-6-(5-phospho-D-ribitylamino)pyrimidin-4(3H)-one + NAD+ (R09375, EC 1.1.1.302). Catalysed by 2,5-diamino-6-(ribosylamino)-4(3H)-pyrimidinone 5'-phosphate reductase: Hydth_1620.
2,5-Diamino-6-(5-phospho-D-ribosylamino)pyrimidin-4(3H)-one => 2,5-Diamino-6-(5-phospho-D-ribitylamino)pyrimidin-4(3H)-one. 2,5-Diamino-6-(5-phospho-D-ribosylamino)pyrimidin-4(3H)-one + NADPH + H+ <=> 2,5-Diamino-6-(5-phospho-D-ribitylamino)pyrimidin-4(3H)-one + NADP+ (R09376, EC 1.1.1.302). Catalysed by 2,5-diamino-6-(ribosylamino)-4(3H)-pyrimidinone 5'-phosphate reductase: Hydth_1620.
Dimethylallyl phosphate + Reduced FMN => Prenylated FMNH2. Dimethylallyl phosphate + Reduced FMN <=> Prenylated FMNH2 + Orthophosphate (R11225, EC 2.5.1.129). Catalysed by flavin prenyltransferase: Hydth_0007.
